Organism: Canis familiaris

Inferred computationally, by protein orthology, from the curated human pathway; names of forms and residue numbers follow that pathway's proteins.

Steps:

1. Ca2+ influx through voltage gated Ca2+ channels
Ca2+ [extracellular region] -> Ca2+ [cytosol]
Catalysed by: Voltage Gated Ca2+ Channel [plasma membrane], calcium channel activity
Inhibited by: K+ [extracellular region]
Where:
  Voltage Gated Ca2+ Channel = any of calcium channel multimer of P/Q type VGCC, calcium channel multimer of R type VGCC
  calcium channel multimer of P/Q type VGCC = complex of CACNA1A, CACNB4, CACNG2, Alpha 2 delta subunits of VGCC
  Alpha 2 delta subunits of VGCC = any of CACNA2D3, CACNA2D2(19-1150)
  calcium channel multimer of R type VGCC = complex of beta subunit of VGCC, Alpha 2 delta subunits of VGCC, CACNG4, CACNA1E
  beta subunit of VGCC = any of CACNB1, CACNB2, CACNB3, CACNB4
Evidence (PubMed): 8825650

Members (10): CACNA1A, CACNA1E, CACNA2D2, CACNA2D3, CACNB1, CACNB2, CACNB3, CACNB4, CACNG2, CACNG4

Name of the pathway: Presynaptic depolarization and calcium channel opening
Reactome R-CFA-112308; GO: membrane depolarization (GO:0051899)

Part of: Transmission across Chemical Synapses